EMBL GEMs Cellulomonas fimi ATCC 484: Alanine and Aspartate Metabolism
Organism: Cellulomonas fimi ATCC 484
4 reactions and 8 genes.
The model file names no subsystems; reactions are grouped by the subsystem or pathway that their identifiers have in BiGG, VMH, KEGG or MetaCyc, so a group may be only a fragment of its pathway.

1. Alanine racemase (ALAR), EC 5.1.1.1
   L-Alanine <=> D-Alanine  (cytosol)
   Genes: WP_013770216.1

2. L-alanine transaminase (ALATA_L), EC 2.6.1.2
   2-Oxoglutarate + L-Alanine <=> L-Glutamate + Pyruvate  (cytosol)
   Genes: WP_013771190.1 or WP_013772041.1

3. Aspartate transaminase (ASPTA), EC 2.6.1.1
   2-Oxoglutarate + L-Aspartate <=> L-Glutamate + Oxaloacetate  (cytosol)
   Genes: WP_013769475.1 or WP_013769810.1 or WP_013770146.1 or WP_013772041.1 or WP_013772871.1

4. L-aspartate oxidase (ASPO1), EC 1.4.3.2
   L-Aspartate + H2O + O2 => Hydrogen peroxide + Ammonium + Oxaloacetate  (cytosol)
   Genes: WP_013769742.1